D-galactonate degradation in Pantoea latae

Class: Carbohydrate acid metabolism. Proteins placed by automatic annotation (unreviewed entries).

Sub-pathway: D-glyceraldehyde 3-phosphate and pyruvate from D-galactonate
Step 1 of 3: galactonate dehydratase (EC 4.2.1.6). Genes: dgoD (B2J69_19425, A0A1V9DB21)
  D-galactonate = 2-dehydro-3-deoxy-D-galactonate + H2O [RHEA:18649]
